Organism: Brachypodium distachyon
Source: MapMan bin assignment (PLAZA 5.0)

SYP5-group component (3):
LOC100840335, LOC100825424, LOC100840999

SYP6-group component (2):
- Bradi4g24630
- LOC100824893 (syntaxin-61)

SYP7-group component (3):
- LOC100822792 (syntaxin-71)
- LOC100835218 (syntaxin-71)
- LOC100845119 (syntaxin-72)

Bs14-group component (2):
LOC100839222 LOC100839307

SFT12-group component (2):
- LOC100823616 (bet1-like protein At1g29060)
- LOC100843636 (bet1-like protein At4g14600)

MapMan bin: Vesicle trafficking > post-Golgi trafficking > target membrane fusion > membrane fusion complexes > Qc-type SNARE components
Identifier: 22.3.5.1.4
Parent bin: Vesicle trafficking > post-Golgi trafficking > target membrane fusion > membrane fusion complexes
Child terms with annotated genes: Vesicle trafficking > post-Golgi trafficking > target membrane fusion > membrane fusion complexes > Qc-type SNARE components > SYP5-group component (3); Vesicle trafficking > post-Golgi trafficking > target membrane fusion > membrane fusion complexes > Qc-type SNARE components > SYP6-group component (2); Vesicle trafficking > post-Golgi trafficking > target membrane fusion > membrane fusion complexes > Qc-type SNARE components > SYP7-group component (3); Vesicle trafficking > post-Golgi trafficking > target membrane fusion > membrane fusion complexes > Qc-type SNARE components > Bs14-group component (2); Vesicle trafficking > post-Golgi trafficking > target membrane fusion > membrane fusion complexes > Qc-type SNARE components > SFT12-group component (2)
